AGORA2 Lactobacillus gasseri JV V03: Arginine and proline metabolism
Organism: Lactobacillus gasseri JV V03
6 reactions and 6 genes.
Reactions are grouped by the subsystem they have in other AGORA2 strains.

- 5-Deoxyadenosine + H2O → 5-deoxyribose + Adenine in the cytoplasm. 5-deoxyadenosine nuclosidase, no gene assigned.
- N(2)-acetyl-L-ornithine + Carbamoyl phosphate → N-Acetyl-L-citrulline + phosphate in the cytoplasm. N-acetylornithine carbamoyltransferase (EC 2.1.3.9), encoded by WP_003648922.1 or WP_003648923.1. MetaNetX MNXR8742.
- S-Adenosyl-L-methionine + H+ → S-Adenosylmethioninamine + CO2 in the cytoplasm. Adenosylmethionine Decarboxylase (EC 4.1.1.50), no gene assigned. Rhea 15984; KEGG R00178; MetaNetX MNXR95455.
- gamma-glutamyl-gamma-butyraldehyde + H2O + NADP+ ⇌ gamma-glutamyl-gamma aminobutyric acid + 2 H+ + NADPH in the cytoplasm. gamma-glutamyl-gamma aminobutyric acid dehydrogenase (EC 1.2.1.-), encoded by HMPREF0514_RS03515 or WP_003648929.1. MetaNetX MNXR2598.
- gamma-glutamyl-gamma-butyraldehyde + H2O + NAD+ ⇌ gamma-glutamyl-gamma aminobutyric acid + 2 H+ + NADH in the cytoplasm. Gamma-glutamyl-gamma aminobutyric acid dehydrogenase, NAD (EC 1.2.1.-), encoded by HMPREF0514_RS03515 or WP_003648929.1. MetaNetX MNXR85589.
- 5-Methylthioadenosine + H2O → 5-Methylthio-D-ribose + Adenine in the cytoplasm. methylthioadenosine nucleosidase (EC 3.2.2.16), encoded by (HMPREF0514_RS01995 and HMPREF0514_RS01995) or LpgJCM5343_RS05965 [WP_003648612.1]. MetaNetX MNXR3638.

Genes: WP_003648922.1, WP_003648923.1, HMPREF0514_RS03515, WP_003648929.1, HMPREF0514_RS01995, LpgJCM5343_RS05965